A KEGG organism pathway
Organism: Xanthomonas cerealis (Prokaryotes > Bacteria > other Gammaproteobacteria > Xanthomonas)
The steps and any description are KEGG's general ones. This genome's genes are matched to them by orthology.
Only part of this genome's gene assignments is listed here.

## Reaction sequence 1 (genes listed for only part of it)
(1) D-Glucose 1-phosphate => ADP-glucose. Reaction R00948.
(2) ADP-glucose => Amylose. ADP-glucose + Amylose <=> ADP + Amylose (R02421, EC 2.4.1.21). Catalysed by starch synthase: glgA (KHA79_02895).
(3) Amylose => Starch. Reaction R02110.
(4) Starch => Maltodextrin. Starch + n H2O <=> (n+1) Maltodextrin (R11261, EC 3.2.1.68). Catalysed by isoamylase: glgX (KHA79_02865), glgX (KHA79_07955).
(5) Maltodextrin <=> 1-alpha-D-[(1->4)-alpha-D-Glucosyl](n-1)-alpha-D-glucopyranoside (R01824, EC 5.4.99.15). Catalysed by (1->4)-alpha-D-glucan 1-alpha-D-glucosylmutase: treY (KHA79_02875).
(6) 1-alpha-D-[(1->4)-alpha-D-Glucosyl](n-1)-alpha-D-glucopyranoside => alpha,alpha-Trehalose. 1-alpha-D-[(1->4)-alpha-D-Glucosyl](n-1)-alpha-D-glucopyranoside + H2O <=> alpha,alpha-Trehalose + Maltodextrin (R11256, EC 3.2.1.141). Catalysed by maltooligosyltrehalose trehalohydrolase: treZ (KHA79_02885).

## Further reactions
  D-Glucose 1-phosphate => UDP-glucose. UTP + D-Glucose 1-phosphate <=> Diphosphate + UDP-glucose (R00289, EC 2.7.7.9). Catalysed by UTP--glucose-1-phosphate uridylyltransferase: galU (KHA79_10755).
  Starch => D-Glucose 1-phosphate. Starch + Orthophosphate <=> Amylose + D-Glucose 1-phosphate (R02111, EC 2.4.1.1). Catalysed by 4-alpha-glucanotransferase: malQ (KHA79_02880).
  D-Glucose => D-Glucose 6-phosphate. ATP + D-Glucose <=> ADP + D-Glucose 6-phosphate (R00299, EC 2.7.1.2). Catalysed by glucokinase: KHA79_12075.
  alpha,alpha-Trehalose => D-Glucose. alpha,alpha-Trehalose + H2O <=> 2 D-Glucose (R00010, EC 3.2.1.28). Catalysed by alpha,alpha-trehalase: treA (KHA79_17440).
  D-Glucose 6-phosphate <=> D-Fructose 6-phosphate (R00771, EC 5.3.1.9). Catalysed by glucose-6-phosphate isomerase: pgi (KHA79_08125).
  alpha,alpha'-Trehalose 6-phosphate => alpha,alpha-Trehalose. alpha,alpha'-Trehalose 6-phosphate + H2O <=> alpha,alpha-Trehalose + Orthophosphate (R02778, EC 3.1.3.12). Catalysed by trehalose 6-phosphate phosphatase: otsB (KHA79_04670).
  Starch <=> Dextrin + Maltose (R02112, EC 3.2.1.1). Catalysed by maltose alpha-D-glucosyltransferase / alpha-amylase: treS (KHA79_02575).
  Maltose <=> alpha,alpha-Trehalose (R01557, EC 5.4.99.16). Catalysed by maltose alpha-D-glucosyltransferase / alpha-amylase: treS.
  Maltose => D-Glucose + Amylose. Amylose + n D-Glucose <=> n Maltose (R05196, EC 2.4.1.25). Catalysed by 4-alpha-glucanotransferase: malQ.
  Maltodextrin => Maltose. Maltodextrin + H2O <=> Maltose (R11262, EC 3.2.1.1). Catalysed by maltose alpha-D-glucosyltransferase / alpha-amylase: treS.
  D-Fructose => D-Fructose 6-phosphate. ATP + D-Fructose <=> ADP + D-Fructose 6-phosphate (R00760, EC 2.7.1.4). Catalysed by fructokinase: KHA79_18170.
  Sucrose => D-Fructose + Amylose. Sucrose + Amylose <=> D-Fructose + Amylose (R01823, EC 2.4.1.4). Catalysed by amylosucrase: KHA79_03505.

This pathway is Starch and sucrose metabolism - Xanthomonas cerealis.
KEGG pathway xcs00500
Class: Metabolism > Carbohydrate metabolism
